IMP biosynthesis via de novo pathway in Caldithrix abyssi DSM 13497

Class: Purine metabolism. Proteins placed by automatic annotation (unreviewed entries).

Sub-pathway: 5-amino-1-(5-phospho-D-ribosyl)imidazole-4-carboxamide from 5-amino-1-(5-phospho-D-ribosyl)imidazole-4-carboxylate
Step 1 of 2: phosphoribosylaminoimidazolesuccinocarboxamide synthase (EC 6.3.2.6). Genes: purC (Calab_0368, H1XQC6)
  5-amino-1-(5-phospho-D-ribosyl)imidazole-4-carboxylate + L-aspartate + ATP = (2S)-2-[5-amino-1-(5-phospho-beta-D-ribosyl)imidazole-4-carboxamido]succinate + ADP + phosphate + 2 H(+) [RHEA:22628]
Step 2 of 2: adenylosuccinate lyase (EC 4.3.2.2). Genes: Calab_0367 (H1XQC5)
  (2S)-2-[5-amino-1-(5-phospho-beta-D-ribosyl)imidazole-4-carboxamido]succinate = 5-amino-1-(5-phospho-beta-D-ribosyl)imidazole-4-carboxamide + fumarate [RHEA:23920]
  N(6)-(1,2-dicarboxyethyl)-AMP = fumarate + AMP [RHEA:16853]

Sub-pathway: IMP from 5-formamido-1-(5-phospho-D-ribosyl)imidazole-4-carboxamide
Step 1 of 1: IMP cyclohydrolase (EC 3.5.4.10); phosphoribosylaminoimidazolecarboxamide formyltransferase (EC 2.1.2.3). Genes: purH (Calab_0370, H1XQC8)
  IMP + H2O = 5-formamido-1-(5-phospho-D-ribosyl)imidazole-4-carboxamide [RHEA:18445]
  (6R)-10-formyltetrahydrofolate + 5-amino-1-(5-phospho-beta-D-ribosyl)imidazole-4-carboxamide = 5-formamido-1-(5-phospho-D-ribosyl)imidazole-4-carboxamide + (6S)-5,6,7,8-tetrahydrofolate [RHEA:22192]

Sub-pathway: N(1)-(5-phospho-D-ribosyl)glycinamide from 5-phospho-alpha-D-ribose 1-diphosphate
Step 1 of 2: amidophosphoribosyltransferase (EC 2.4.2.14). Genes: purF (Calab_0364, H1XQC2)
  5-phospho-beta-D-ribosylamine + L-glutamate + diphosphate = 5-phospho-alpha-D-ribose 1-diphosphate + L-glutamine + H2O [RHEA:14905]
Step 2 of 2: phosphoribosylamine--glycine ligase (EC 6.3.4.13). Genes: purD (Calab_0366, H1XQC4)
  5-phospho-beta-D-ribosylamine + glycine + ATP = N(1)-(5-phospho-beta-D-ribosyl)glycinamide + ADP + phosphate + H(+) [RHEA:17453]

Sub-pathway: N(2)-formyl-N(1)-(5-phospho-D-ribosyl)glycinamide from N(1)-(5-phospho-D-ribosyl)glycinamide (10-formyl THF route)
Step 1 of 1: phosphoribosylglycinamide formyltransferase 1 (EC 2.1.2.2). Genes: purN (Calab_0365, H1XQC3)
  N(1)-(5-phospho-beta-D-ribosyl)glycinamide + (6R)-10-formyltetrahydrofolate = N(2)-formyl-N(1)-(5-phospho-beta-D-ribosyl)glycinamide + (6S)-5,6,7,8-tetrahydrofolate + H(+) [RHEA:15053]

Sub-pathway: 5-amino-1-(5-phospho-D-ribosyl)imidazole from N(2)-formyl-N(1)-(5-phospho-D-ribosyl)glycinamide
Step 1 of 2: phosphoribosylformylglycinamidine synthase (EC 6.3.5.3). Genes: purL (Calab_0373, H1XQD1)
  N(2)-formyl-N(1)-(5-phospho-beta-D-ribosyl)glycinamide + L-glutamine + ATP + H2O = 2-formamido-N(1)-(5-O-phospho-beta-D-ribosyl)acetamidine + L-glutamate + ADP + phosphate + H(+) [RHEA:17129]
Step 2 of 2: phosphoribosylformylglycinamidine cyclo-ligase (EC 6.3.3.1). Genes: Calab_0374 (H1XQD2)
  2-formamido-N(1)-(5-O-phospho-beta-D-ribosyl)acetamidine + ATP = 5-amino-1-(5-phospho-beta-D-ribosyl)imidazole + ADP + phosphate + H(+) [RHEA:23032]
